# Xylene degradation - Pseudooceanicola algae
KEGG pathway palw00622
Organism: Pseudooceanicola algae (Prokaryotes > Bacteria > Alphaproteobacteria > Pseudooceanicola)
Derived from the reference map by orthology, which does not show that the pathway is active here.
Class: Metabolism > Xenobiotics biodegradation and metabolism

Reactions:
  4-Methylcatechol => 2-Hydroxy-5-methyl-cis,cis-muconic semialdehyde. 4-Methylcatechol + Oxygen <=> 2-Hydroxy-5-methyl-cis,cis-muconic semialdehyde (R05295, EC 1.13.11.2). Catalysed by catechol 2,3-dioxygenase: catE (PSAL_000650).
  2,3-Dihydroxytoluene => 2-Hydroxy-6-keto-2,4-heptadienoate. 2,3-Dihydroxytoluene + Oxygen <=> 2-Hydroxy-6-keto-2,4-heptadienoate (R04089, EC 1.13.11.2). Catalysed by catechol 2,3-dioxygenase: catE.
